Pathway: ABC transporters - Klebsiella terrigena
KEGG pathway rtg02010
Organism: Klebsiella terrigena (Prokaryotes > Bacteria > Enterobacteria > Klebsiella)
The steps and any description are KEGG's general ones. This genome's genes are matched to them by orthology.
Class: Environmental Information Processing > Membrane transport

Interactions and regulation (reference wiring, genes placed by orthology)
* Key: -> activation, -| inhibition, => induced expression, =| repressed expression, --- binding, -+- dissociation, ..> indirect effect, -/- lost interaction, ... state change.
* Sulfate/Thiosulfate is linked to the complex of cysA_1 + cysW_3 + cysW_2 + cysP (relation type not given)
* Orthophosphate is linked to the complex of pstB + pstA + pstC_2 + pstS_2 (relation type not given)
* Molybdate/Tungstate is linked to the complex of modB_1 + NCTC13098_02371 [wtpA] (relation type not given)
* Nitrate/Nitrite/Cyanate is linked to the complex of cmpC_1 + cmpB_3 + nrtA (relation type not given)
* L-Lysine/L-Arginine/L-Ornithine is linked to the complex of argT_1/argT_2/hisJ_3 + hisQ + hisM + hisP_1 (relation type not given)
* L-Glutamine is linked to the complex of glnQ_4 + glnP_2 + glnH_4 (relation type not given)
* Orthophosphoric monoester is linked to the complex of phnC + phnE_1/phnE_2 + phnD (relation type not given)
* L-Histidine is linked to the complex of hisP_1 + hisQ + hisM + hisJ_2 (relation type not given)
* Taurine is linked to the complex of cmpD_4 + ssuC_2/ssuC_3 + tauA_2/tauA_3 (relation type not given)
* Alkanesulfonate is linked to the complex of cmpD_1 group (cmpD_1, ssuB_5, ssuB_7, ssuB_8) + ssuC_1 group (ssuC_1, ssuC_5, ssuC_7, ssuC_9, ssuC_10) + ssuA_1 group (ssuA_1, ssuA_3, ssuA_5, ssuA_6, NCTC13098_02581 [ssuA], NCTC13098_03115 [ssuA]) (relation type not given)
* 4-Amino-5-hydroxymethyl-2-methylpyrimidine/N-Formyl-4-amino-5-aminomethyl-2-methylpyrimidine is linked to the complex of ssuB_6 + ssuC_6 + NCTC13098_03725 [thiY] (relation type not given)
* L-Arginine is linked to the complex of artP + artQ_5 + artI_1 + artJ_1/artJ_2 (relation type not given)
* L-Glutamate/L-Aspartate is linked to the complex of artM_6 + gltK_1 + gltK_2/gltK_3 (relation type not given)
* Spermidine/Putrescine is linked to the complex of potA_4 + ydcV_1 + potD_1 (relation type not given)
* Thiamine is linked to the complex of thiQ_2 + cysW_5 + thiB (relation type not given)
* Fe3+ is linked to the complex of potA_1 group (potA_1, ugpC_2, potA_2, malK_1, fbpC_1, malK_2) + potH_1 group (potH_1, cysW_1, cysW_4, potH_2) + fbpA group (fbpA, NCTC13098_00828 [afuA], NCTC13098_01126 [afuA], NCTC13098_03178 [afuA], NCTC13098_03832 [afuA], NCTC13098_04916 [afuA]) (relation type not given)
* Molybdate is linked to the complex of fbpC_2 + cysA_3 + modB_3 + modA/NCTC13098_03104 [modA] (relation type not given)
* L-Cystine is linked to the complex of artM_1/artM_2 + tcyB_1/yecS_1 + tcyA (relation type not given)
* L-Amino acid is linked to the complex of yhdY + yecS_2 + gltI (relation type not given)
* L-Cystine is linked to the complex of yxeO_1 + tcyL + artQ_2 + tcyJ (relation type not given)
* Putrescine is linked to the complex of potF_1 + potH_4 (relation type not given)
* Maltose/Maltodextrin is linked to the complex of malK_4 group (malK_4, malK_5, ugpC_5, ugpC_6) + malG_2 + malF_3 + malE (relation type not given)
* Betaine/Choline/L-Proline is linked to the complex of proV_3 + proW_1/proW_3 + proX_2/opuAC (relation type not given)
* Betaine/Choline/L-Proline is linked to the complex of cysA_2 + yehY_1/yehW_1/yehW_2 + opuCC/opuBC (relation type not given)
* Galactose oligosaccharide/Cyclomaltodextrin/Maltodextrin is linked to the complex of malK_4 group + malG_1 + malF_1 + cycB (relation type not given)
* L-Valine/L-Leucine/L-Isoleucine is linked to the complex of livF_1/livF_3/livF_5 + lptB_1/lptB_3/lptB_4 + livH_3/livH_5/NCTC13098_00380 [livM] + livH_1/livH_4 + livJ_2 group (livJ_2, livK, livJ_3, braC) (relation type not given)
* Melibiose/Raffinose/Isomaltotriose is linked to ugpC_5/ugpC_6 (relation type not given)
* Mannitol/D-Sorbitol is linked to malK_4 group (relation type not given)
* D-Methionine is linked to the complex of metN_1 group (metN_1, metN2, metN_2, metN_3) + metP/metI_1/metI_2 + nlpA_1 group (nlpA_1, nlpA_2, metQ_1, metQ_2, metQ_3, metQ_4, metQ_5) (relation type not given)
* Urea is linked to the complex of livF_2/livF_4 + ecfA1_1 + NCTC13098_03525 [urtC] + livH_2 + amiC_3 (relation type not given)
* Sucrose/Maltose/alpha,alpha-Trehalose is linked to ugpC_5/ugpC_6 (relation type not given)
* Pectate/D-Galacturonate is linked to the complex of ugpC_3 + ycjP_2 + ycjO + yesO (relation type not given)
* Oligopeptide is linked to the complex of gsiA_17 + gsiA_16 + oppC + oppB + oppA_1/mppA_2/oppA_2 (relation type not given)
* Dipeptide/Heme/5-Aminolevulinate is linked to the complex of gsiA_2 + gsiA_1 + dppC_2 + dppB_1 + dppA_1/dppA_8/dppA_10 (relation type not given)
* alpha,alpha-Trehalose/Maltose is linked to malK_4/malK_5 (relation type not given)
* Glutathione is linked to the complex of gsiA_29 + gsiD_10 + gsiC_6/gsiC_9 + gsiB_7 (relation type not given)
* Nickel(2+) is linked to the complex of gsiA_3 + gsiA_4 + nikC/gsiD_7 + nikB + nikA (relation type not given)
* Cellobiose is linked to ugpC_5/ugpC_6 (relation type not given)
* alpha-1,5-L-Arabinobiose/alpha-1,5-L-Arabinotriose/alpha-1,5-L-Arabinotetraose is linked to ugpC_5/ugpC_6 (relation type not given)
* Chitobiose is linked to ugpC_5/ugpC_6 (relation type not given)
* Phospholipid is linked to the complex of mlaF + mlaE + mlaC + mlaD + mlaB (relation type not given)
* D-Glucose/D-Mannose is linked to ugpC_5/ugpC_6 (relation type not given)
* L-Arabinose is linked to the complex of araG_5 + rbsC_2 + araF (relation type not given)
* Methyl beta-D-galactoside is linked to the complex of mglA_1 + mglC_1 + mglB_1 (relation type not given)
* D-Xylose is linked to the complex of xylG_1/araG_3 + xylH_1/xylH_2 + xylF_1/NCTC13098_00999 [xylF] (relation type not given)
* AI-2/D-Ribose/D-Xylose is linked to the complex of rbsA_1 group (rbsA_1, araG_2, rbsA_2, xylG_2, rbsA_7, rbsA_10) + lsrD_1 group (lsrD_1, rbsC_1, rbsC_3, lsrD_3, rbsC_4, rbsC_8, rbsC_10) + torT group (torT, rbsB_1, ytfQ_1, rbsB_4, rbsB_5, NCTC13098_00194 [rbsB]) (relation type not given)
* D-Galactofuranose is linked to the complex of ytfQ_2 + rbsA_6 + yjfF/ytfT_2 (relation type not given)
* D-Rhamnose is linked to the complex of rbsA_8 + lsrD_4 + rbsC_9 + lsrB_2 (relation type not given)
* Erythritol is linked to the complex of rbsA_3 + rbsC_6 + rbsB_2 (relation type not given)
* sn-Glycerol 3-phosphate is linked to the complex of ugpC_1/ugpC_9 + ycjP_1/ycjP_3 + ugpA_1/ugpA_3 + mdxE/NCTC13098_06568 [ugpB] (relation type not given)

Genes
* cysP (NCTC13098_01838): Thiosulfate-binding protein precursor [K02048]
* sbp_1 (NCTC13098_00101): Sulfate-binding protein precursor [K23163]
* cysW_2 (NCTC13098_01839): Sulfate transport system permease protein CysW [K02046]
* cysW_3 (NCTC13098_01840): Sulfate transport system permease protein CysW [K02047]
* cysA_1 (NCTC13098_01841): Sulfate/thiosulfate import ATP-binding protein CysA [K02045; EC 7.3.2.3]
* NCTC13098_02371: molybdate ABC transporter periplasmic substrate-binding protein [K15495]
* modB_1 (NCTC13098_02370): Molybdenum transport system permease protein modB [K15496]
* nrtA (NCTC13098_02998): Nitrate transport protein NrtA precursor [K15576]
* cmpB_3 (NCTC13098_02999): Bicarbonate transport system permease protein CmpB [K15577]
* cmpC_1 (NCTC13098_03000): Bicarbonate transport ATP-binding protein CmpC [K15578; EC 7.3.2.4]
* tauA_2 (NCTC13098_02586): Sulfate starvation-induced protein 1 [K15551]
* tauA_3 (NCTC13098_05896): Sulfate starvation-induced protein 1 [K15551]
* ssuC_2 (NCTC13098_02587): Putative aliphatic sulfonates transport permease protein ssuC [K15552]
* ssuC_3 (NCTC13098_02588): Putative aliphatic sulfonates transport permease protein ssuC [K15552]
* cmpD_4 (NCTC13098_05894): Bicarbonate transport ATP-binding protein CmpD [K10831; EC 7.6.2.7]
* ssuA_1 (NCTC13098_01351): Putative aliphatic sulfonates-binding protein precursor [K15553]
* NCTC13098_02581: ABC-type taurine transport system, periplasmic component [K15553]
* ssuA_3 (NCTC13098_03114): Putative aliphatic sulfonates-binding protein precursor [K15553]
* NCTC13098_03115: ABC-type taurine transport system, periplasmic component [K15553]
* ssuA_5 (NCTC13098_05011): Putative aliphatic sulfonates-binding protein precursor [K15553]
* ssuA_6 (NCTC13098_05917): Putative aliphatic sulfonates-binding protein precursor [K15553]
* ssuC_1 (NCTC13098_02579): Putative aliphatic sulfonates transport permease protein ssuC [K15554]
* ssuC_5 (NCTC13098_03116): Putative aliphatic sulfonates transport permease protein ssuC [K15554]
* ssuC_7 (NCTC13098_05013): Putative aliphatic sulfonates transport permease protein ssuC [K15554]
* ssuC_9 (NCTC13098_05915): Putative aliphatic sulfonates transport permease protein ssuC [K15554]
* ssuC_10 (NCTC13098_05916): Putative aliphatic sulfonates transport permease protein ssuC [K15554]
* cmpD_1 (NCTC13098_02580): Bicarbonate transport ATP-binding protein CmpD [K15555; EC 7.6.2.14]
* ssuB_5 (NCTC13098_03117): Aliphatic sulfonates import ATP-binding protein SsuB [K15555; EC 7.6.2.14]
* ssuB_7 (NCTC13098_05014): Aliphatic sulfonates import ATP-binding protein SsuB [K15555; EC 7.6.2.14]
* ssuB_8 (NCTC13098_05914): Aliphatic sulfonates import ATP-binding protein SsuB [K15555; EC 7.6.2.14]
* NCTC13098_03725: Putative thiamine biosynthesis protein HI_0357 [K15598]
* ssuC_6 (NCTC13098_03724): Putative aliphatic sulfonates transport permease protein ssuC [K15599]
* ssuB_6 (NCTC13098_03723): Aliphatic sulfonates import ATP-binding protein SsuB [K15600]
* NCTC13098_03104: molybdate ABC transporter periplasmic molybdate-binding protein [K02020]
* modA (NCTC13098_05252): Molybdate-binding periplasmic protein precursor [K02020]
* modB_3 (NCTC13098_05251): Molybdenum transport system permease protein modB [K02018]
* cysA_3 (NCTC13098_05250): Sulfate/thiosulfate import ATP-binding protein CysA [K02017; EC 7.3.2.5]
* fbpC_2 (NCTC13098_05255): Fe(3+) ions import ATP-binding protein FbpC [K05776]
* NCTC13098_00828: 2-aminoethylphosphonate ABC transporter substrate-binding protein [K02012]
* NCTC13098_01126: 2-aminoethylphosphonate ABC transporter substrate-binding protein [K02012]
* NCTC13098_03178: ABC-type thiamine transport system, periplasmic component [K02012]
* NCTC13098_03832: 2-aminoethylphosphonate ABC transporter substrate-binding protein [K02012]
* fbpA (NCTC13098_04827): Iron(III)-binding periplasmic protein [K02012]
* NCTC13098_04916: Uncharacterised protein [K02012]
* potH_1 (NCTC13098_00829): Putrescine transport system permease protein PotH [K02011]
* cysW_1 (NCTC13098_01128): Sulfate transport system permease protein CysW [K02011]
* cysW_4 (NCTC13098_03180): Sulfate transport system permease protein CysW [K02011]
* potH_2 (NCTC13098_04826): Putrescine transport system permease protein PotH [K02011]
* potA_1 (NCTC13098_00830): Spermidine/putrescine import ATP-binding protein PotA [K02010; EC 7.2.2.7]
* ugpC_2 (NCTC13098_01129): sn-glycerol-3-phosphate import ATP-binding protein UgpC [K02010; EC 7.2.2.7]
* potA_2 (NCTC13098_03181): Spermidine/putrescine import ATP-binding protein PotA [K02010; EC 7.2.2.7]
* malK_1 (NCTC13098_03833): Maltose/maltodextrin import ATP-binding protein MalK [K02010; EC 7.2.2.7]
* fbpC_1 (NCTC13098_04825): Fe(3+) ions import ATP-binding protein FbpC [K02010; EC 7.2.2.7]
* malK_2 (NCTC13098_04912): Maltose/maltodextrin import ATP-binding protein MalK [K02010; EC 7.2.2.7]
* thiB (NCTC13098_06233): Thiamine-binding periplasmic protein precursor [K02064]
* cysW_5 (NCTC13098_06234): Sulfate transport system permease protein CysW [K02063]
* thiQ_2 (NCTC13098_06235): Thiamine import ATP-binding protein ThiQ [K02062; EC 7.6.2.15]
* potD_1 (NCTC13098_04414): Spermidine/putrescine-binding periplasmic protein precursor [K11069]
* ydcV_1 (NCTC13098_04413): Inner membrane ABC transporter permease protein ydcV [K11070]
* potA_4 (NCTC13098_04408): Spermidine/putrescine import ATP-binding protein PotA [K11072; EC 7.6.2.11]
* potF_1 (NCTC13098_05114): Putrescine-binding periplasmic protein precursor [K11073]
* potH_4 (NCTC13098_05111): Putrescine transport system permease protein PotH [K11075]
* proX_2 (NCTC13098_01563): Glycine betaine-binding periplasmic protein precursor [K02002]
* opuAC (NCTC13098_04156): Glycine betaine-binding protein precursor [K02002]
* proW_1 (NCTC13098_01564): Glycine betaine/L-proline transport system permease protein proW [K02001]
* proW_3 (NCTC13098_04160): Glycine betaine/L-proline transport system permease protein proW [K02001]
* proV_3 (NCTC13098_04159): Glycine betaine/L-proline transport ATP-binding protein ProV [K02000; EC 7.6.2.9]
* opuCC (NCTC13098_02155): Osmoprotectant-binding protein [K05845]
* opuBC (NCTC13098_02923): Choline-binding protein precursor [K05845]
* yehY_1 (NCTC13098_02156): Putative osmoprotectant uptake system permease protein yehY [K05846]
* yehW_1 (NCTC13098_02158): Putative osmoprotectant uptake system permease protein yehW [K05846]
* yehW_2 (NCTC13098_02924): Putative osmoprotectant uptake system permease protein yehW [K05846]
* cysA_2 (NCTC13098_02928): Sulfate/thiosulfate import ATP-binding protein CysA [K05847; EC 7.6.2.9]
* malE (NCTC13098_06872): Maltodextrin-binding protein [K10108]
* malF_3 (NCTC13098_06874): Maltose transport system permease protein malF [K10109]
* malG_2 (NCTC13098_06875): Maltose transport system permease protein malG [K10110]
* malK_4 (NCTC13098_05742): Maltose/maltodextrin import ATP-binding protein MalK [K10111; EC 7.5.2.-]
* malK_5 (NCTC13098_06869): Maltose/maltodextrin import ATP-binding protein MalK [K10111; EC 7.5.2.-]
* ugpC_5 (NCTC13098_02804): sn-glycerol-3-phosphate import ATP-binding protein UgpC [K10112; EC 7.5.2.-]
* ugpC_6 (NCTC13098_02910): sn-glycerol-3-phosphate import ATP-binding protein UgpC [K10112; EC 7.5.2.-]
* cycB (NCTC13098_05741): Cyclodextrin-binding protein precursor [K15770]
* malF_1 (NCTC13098_05740): Maltose transport system permease protein malF [K15771]
* malG_1 (NCTC13098_05739): Maltose transport system permease protein malG [K15772]
* yesO (NCTC13098_01259): Putative ABC transporter substrate-binding protein yesO [K10192]
* ycjO (NCTC13098_01262): Inner membrane ABC transporter permease protein ycjO [K10193]
* ycjP_2 (NCTC13098_01261): Inner membrane ABC transporter permease protein ycjP [K10194]
* ugpC_3 (NCTC13098_01260): sn-glycerol-3-phosphate import ATP-binding protein UgpC [K10195]
* mlaC (NCTC13098_00679): Probable phospholipid-binding protein mlaC precursor [K07323]
* mlaD (NCTC13098_00678): Probable phospholipid ABC transporter-binding protein mlaD [K02067]
* mlaE (NCTC13098_00677): Probable phospholipid ABC transporter permease protein mlaE [K02066]
* mlaB (NCTC13098_00680): Probable phospholipid ABC transporter-binding protein mlaB [K07122]
* mlaF (NCTC13098_00676): Probable phospholipid import ATP-binding protein MlaF [K02065]
* NCTC13098_00194: ABC-type sugar transport system, periplasmic component [K10439]
* torT (NCTC13098_00852): Periplasmic protein torT precursor [K10439]
* rbsB_1 (NCTC13098_04305): D-ribose-binding periplasmic protein precursor [K10439]
* ytfQ_1 (NCTC13098_05397): ABC transporter periplasmic-binding protein ytfQ precursor [K10439]
* rbsB_4 (NCTC13098_06792): D-ribose-binding periplasmic protein precursor [K10439]
* rbsB_5 (NCTC13098_07184): D-ribose-binding periplasmic protein precursor [K10439]
* lsrD_1 (NCTC13098_00195): Autoinducer 2 import system permease protein lsrD [K10440]
* rbsC_1 (NCTC13098_00848): Ribose transport system permease protein rbsC [K10440]
* rbsC_3 (NCTC13098_04308): Ribose transport system permease protein rbsC [K10440]
* lsrD_3 (NCTC13098_05399): Autoinducer 2 import system permease protein lsrD [K10440]
* rbsC_4 (NCTC13098_05400): Ribose transport system permease protein rbsC [K10440]
* rbsC_8 (NCTC13098_06791): Ribose transport system permease protein rbsC [K10440]
* rbsC_10 (NCTC13098_07185): Ribose transport system permease protein rbsC [K10440]
* rbsA_1 (NCTC13098_00196): Ribose import ATP-binding protein RbsA [K10441; EC 7.5.2.7]
* araG_2 (NCTC13098_00851): Arabinose import ATP-binding protein AraG [K10441; EC 7.5.2.7]
* rbsA_2 (NCTC13098_04307): Ribose import ATP-binding protein RbsA [K10441; EC 7.5.2.7]
* xylG_2 (NCTC13098_05398): Xylose import ATP-binding protein XylG [K10441; EC 7.5.2.7]
* rbsA_7 (NCTC13098_06790): Ribose import ATP-binding protein RbsA [K10441; EC 7.5.2.7]
* rbsA_10 (NCTC13098_07186): Ribose import ATP-binding protein RbsA [K10441; EC 7.5.2.7]
* rbsD (NCTC13098_07187): D-ribose pyranase [K06726; EC 5.4.99.62]
* araF (NCTC13098_02682): L-arabinose-binding periplasmic protein precursor [K10537]
* rbsC_2 (NCTC13098_02684): Ribose transport system permease protein rbsC [K10538]
* araG_5 (NCTC13098_02683): Arabinose import ATP-binding protein AraG [K10539; EC 7.5.2.12]
* ytfQ_2 (NCTC13098_06665): ABC transporter periplasmic-binding protein ytfQ precursor [K23508]
* yjfF (NCTC13098_06662): Inner membrane ABC transporter permease protein yjfF [K23509]
* ytfT_2 (NCTC13098_06663): Inner membrane ABC transporter permease protein ytfT [K23509]
* rbsA_6 (NCTC13098_06664): Ribose import ATP-binding protein RbsA [K10820; EC 7.5.2.9]
* mglB_1 (NCTC13098_02124): D-galactose/D-glucose-binding protein [K10540]
* mglC_1 (NCTC13098_02126): Galactoside transport system permease protein mglC [K10541]
* mglA_1 (NCTC13098_02125): Galactose/methyl galactoside import ATP-binding protein MglA [K10542; EC 7.5.2.11]
* xylF_1 (NCTC13098_00206): D-xylose-binding periplasmic protein precursor [K10543]
* NCTC13098_00999: ABC-type xylose transport system, periplasmic component [K10543]
* xylH_1 (NCTC13098_00204): Xylose transport system permease protein xylH [K10544]
* xylH_2 (NCTC13098_00995): Xylose transport system permease protein xylH [K10544]
* xylG_1 (NCTC13098_00205): Xylose import ATP-binding protein XylG [K10545; EC 7.5.2.10]
* araG_3 (NCTC13098_00996): Arabinose import ATP-binding protein AraG [K10545; EC 7.5.2.10]
* lsrB_2 (NCTC13098_07124): Autoinducer 2-binding protein lsrB precursor [K10559]
* rbsC_9 (NCTC13098_07127): Ribose transport system permease protein rbsC [K10560]
* lsrD_4 (NCTC13098_07128): Autoinducer 2 import system permease protein lsrD [K10561]
* rbsA_8 (NCTC13098_07125): Ribose import ATP-binding protein RbsA [K10562; EC 7.5.2.-]
* rbsB_2 (NCTC13098_05455): D-ribose-binding periplasmic protein precursor [K17202]
* rbsC_6 (NCTC13098_05458): Ribose transport system permease protein rbsC [K17203]
* rbsA_3 (NCTC13098_05457): Ribose import ATP-binding protein RbsA [K17204]
* mdxE (NCTC13098_00383): Maltodextrin-binding protein mdxE precursor [K05813]
* NCTC13098_06568: glycerol-3-phosphate transporter periplasmic binding protein [K05813]
* ugpA_1 (NCTC13098_00384): sn-glycerol-3-phosphate transport system permease protein ugpA [K05814]
* ugpA_3 (NCTC13098_06563): sn-glycerol-3-phosphate transport system permease protein ugpA [K05814]
* ycjP_1 (NCTC13098_00385): Inner membrane ABC transporter permease protein ycjP [K05815]
* ycjP_3 (NCTC13098_06565): Inner membrane ABC transporter permease protein ycjP [K05815]
* ugpC_1 (NCTC13098_00386): sn-glycerol-3-phosphate import ATP-binding protein UgpC [K05816; EC 7.6.2.10]
* ugpC_9 (NCTC13098_06567): sn-glycerol-3-phosphate import ATP-binding protein UgpC [K05816; EC 7.6.2.10]
* pstS_2 (NCTC13098_07222): Phosphate-binding protein pstS precursor [K02040]
* pstC_2 (NCTC13098_07224): Phosphate transport system permease protein pstC [K02037]
* pstA (NCTC13098_07225): Phosphate transport system permease protein pstA [K02038]
* pstB (NCTC13098_07226): Phosphate import ATP-binding protein PstB [K02036; EC 7.3.2.1]
* phnD (NCTC13098_05909): Phosphate-import protein phnD precursor [K02044]
* phnE_1 (NCTC13098_05910): Phosphate-import permease protein phnE [K02042]
* phnE_2 (NCTC13098_05911): Phosphate-import permease protein phnE [K02042]
* phnC (NCTC13098_05908): Phosphate-import ATP-binding protein PhnC [K02041; EC 7.3.2.2]
* argT_1 (NCTC13098_01945): Lysine-arginine-ornithine-binding periplasmic protein precursor [K10013]
* argT_2 (NCTC13098_03946): Lysine-arginine-ornithine-binding periplasmic protein precursor [K10013]
* hisJ_3 (NCTC13098_05528): Histidine-binding periplasmic protein precursor [K10013]
* hisM (NCTC13098_01949): Histidine transport system permease protein hisM [K10015]
* hisQ (NCTC13098_01948): Histidine transport system permease protein hisQ [K10016]
* hisP_1 (NCTC13098_01950): Histidine transport ATP-binding protein HisP [K10017; EC 7.4.2.1]
* hisJ_2 (NCTC13098_01947): Histidine-binding periplasmic protein precursor [K10014]
* glnH_4 (NCTC13098_05185): Glutamine-binding periplasmic protein precursor [K10036]
* glnP_2 (NCTC13098_05186): Glutamine transport system permease protein glnP [K10037]
* glnQ_4 (NCTC13098_05187): Glutamine transport ATP-binding protein GlnQ [K10038; EC 7.4.2.1]
* artJ_1 (NCTC13098_05103): ABC transporter arginine-binding protein 1 precursor [K09996]
* artJ_2 (NCTC13098_06722): ABC transporter arginine-binding protein 1 precursor [K09996]
* artI_1 (NCTC13098_05100): Putative ABC transporter arginine-binding protein 2 precursor [K09997]
* artQ_5 (NCTC13098_05101): Arginine ABC transporter permease protein ArtQ [K09999]
* artP (NCTC13098_05099): Arginine transport ATP-binding protein ArtP [K10000; EC 7.4.2.1]
* gltK_2 (NCTC13098_05350): Glutamate/aspartate transport system permease protein gltK [K10002]
* gltK_3 (NCTC13098_05351): Glutamate/aspartate transport system permease protein gltK [K10002]
* gltK_1 (NCTC13098_05349): Glutamate/aspartate transport system permease protein gltK [K10003]
* artM_6 (NCTC13098_05352): Arginine transport ATP-binding protein ArtM [K10004; EC 7.4.2.1]
* gltI (NCTC13098_03630): Glutamate/aspartate periplasmic-binding protein precursor [K09969]
* yecS_2 (NCTC13098_03629): Inner membrane amino-acid ABC transporter permease protein yecS [K09970]
* yhdY (NCTC13098_03628): Inner membrane amino-acid ABC transporter permease protein yhdY [K09971]
* tcyA (NCTC13098_00960): L-cystine-binding protein tcyA precursor [K02424]
* tcyB_1 (NCTC13098_00958): L-cystine transport system permease protein tcyB [K10009]
* yecS_1 (NCTC13098_02655): Inner membrane amino-acid ABC transporter permease protein yecS [K10009]
* artM_1 (NCTC13098_00959): Arginine transport ATP-binding protein ArtM [K10010; EC 7.4.2.1]
* artM_2 (NCTC13098_02656): Arginine transport ATP-binding protein ArtM [K10010; EC 7.4.2.1]
* tcyJ (NCTC13098_03635): L-cystine-binding protein tcyJ precursor [K16957]
* artQ_2 (NCTC13098_03633): Arginine transport system permease protein ArtQ [K16958]
* tcyL (NCTC13098_03634): L-cystine transport system permease protein tcyL [K16959]
* yxeO_1 (NCTC13098_03632): Probable amino-acid import ATP-binding protein YxeO [K16960; EC 7.4.2.1]
* livJ_2 (NCTC13098_00376): Leu/Ile/Val-binding protein precursor [K01999]
* livK (NCTC13098_00378): Leucine-specific-binding protein precursor [K01999]
* livJ_3 (NCTC13098_03708): Leu/Ile/Val-binding protein precursor [K01999]
* braC (NCTC13098_05551): Leucine-, isoleucine-, valine-, threonine-, and alanine-binding protein precursor [K01999]
* livH_1 (NCTC13098_00379): LIV-I protein H [K01997]
* livH_4 (NCTC13098_03707): LIV-I protein H [K01997]
* NCTC13098_00380: leucine/isoleucine/valine transporter permease subunit [K01998]
* livH_3 (NCTC13098_03706): LIV-I protein H [K01998]
* livH_5 (NCTC13098_05547): LIV-I protein H [K01998]
* lptB_1 (NCTC13098_00381): Lipopolysaccharide export system ATP-binding protein LptB [K01995]
* lptB_3 (NCTC13098_03705): Lipopolysaccharide export system ATP-binding protein LptB [K01995]
* lptB_4 (NCTC13098_05549): Lipopolysaccharide export system ATP-binding protein LptB [K01995]
* livF_1 (NCTC13098_00382): LIV-I protein F [K01996]
* livF_3 (NCTC13098_03704): LIV-I protein F [K01996]
* livF_5 (NCTC13098_05550): LIV-I protein F [K01996]
* nlpA_1 (NCTC13098_00078): Lipoprotein 28 precursor [K02073]
* nlpA_2 (NCTC13098_01346): Lipoprotein 28 precursor [K02073]
* metQ_1 (NCTC13098_03068): D-methionine-binding lipoprotein metQ precursor [K02073]
* metQ_2 (NCTC13098_03226): Methionine-binding lipoprotein metQ precursor [K02073]
* metQ_3 (NCTC13098_03344): D-methionine-binding lipoprotein metQ precursor [K02073]
* metQ_4 (NCTC13098_03571): D-methionine-binding lipoprotein metQ precursor [K02073]
* metQ_5 (NCTC13098_06051): D-methionine-binding lipoprotein metQ precursor [K02073]
* metP (NCTC13098_03227): Methionine import system permease protein MetP [K02072]
* metI_1 (NCTC13098_03569): D-methionine transport system permease protein metI [K02072]
* metI_2 (NCTC13098_06050): D-methionine transport system permease protein metI [K02072]
* metN_1 (NCTC13098_01343): Methionine import ATP-binding protein MetN [K02071]
* metN2 (NCTC13098_03225): Methionine import ATP-binding protein MetN 2 [K02071]
* metN_2 (NCTC13098_03570): Methionine import ATP-binding protein MetN [K02071]
* metN_3 (NCTC13098_06049): Methionine import ATP-binding protein MetN [K02071]
* amiC_3 (NCTC13098_03523): Aliphatic amidase expression-regulating protein [K11959]
* livH_2 (NCTC13098_03524): LIV-I protein H [K11960]
* NCTC13098_03525: ABC-type branched-chain amino acid transport system, permease component [K11961]
* ecfA1_1 (NCTC13098_03527): Energy-coupling factor transporter ATP-binding protein EcfA 1 [K11962]
* livF_2 (NCTC13098_03528): LIV-I protein F [K11963]
* livF_4 (NCTC13098_05229): LIV-I protein F [K11963]
* oppA_1 (NCTC13098_03036): Periplasmic oligopeptide-binding protein precursor [K15580]
* mppA_2 (NCTC13098_04095): Periplasmic murein peptide-binding protein precursor [K15580]
* oppA_2 (NCTC13098_04974): Periplasmic oligopeptide-binding protein precursor [K15580]
* oppB (NCTC13098_03037): Oligopeptide transport system permease protein oppB [K15581]
* oppC (NCTC13098_03038): Oligopeptide transport system permease protein oppC [K15582]
* gsiA_16 (NCTC13098_03039): Glutathione import ATP-binding protein GsiA [K15583]
* gsiA_17 (NCTC13098_03040): Glutathione import ATP-binding protein GsiA [K10823]
* dppA_1 (NCTC13098_00245): Dipeptide-binding protein [K12368]
* dppA_8 (NCTC13098_03885): Dipeptide-binding protein [K12368]
* dppA_10 (NCTC13098_03939): Dipeptide-binding protein [K12368]
* dppB_1 (NCTC13098_00248): Dipeptide transport system permease protein dppB [K12369]
* dppC_2 (NCTC13098_00251): Dipeptide transport system permease protein dppC [K12370]
* gsiA_1 (NCTC13098_00252): Glutathione import ATP-binding protein GsiA [K12371]
* gsiA_2 (NCTC13098_00253): Glutathione import ATP-binding protein GsiA [K12372]
* dppA_11 (NCTC13098_04118): Dipeptide-binding protein [K19226]
* sapB (NCTC13098_04119): Peptide transport system permease protein sapB [K19227]
* sapC (NCTC13098_04120): Peptide transport system permease protein sapC [K19228]
* gsiA_24 (NCTC13098_04121): Glutathione import ATP-binding protein GsiA [K19229]
* gsiA_25 (NCTC13098_04122): Glutathione import ATP-binding protein GsiA [K19230]
* nikA (NCTC13098_00328): Nickel-binding periplasmic protein precursor [K15584]
* nikB (NCTC13098_00327): Nickel transport system permease protein nikB [K15585]
* nikC (NCTC13098_00326): Nickel transport system permease protein nikC [K15586]
* gsiD_7 (NCTC13098_04075): Glutathione transport system permease protein gsiD [K15586]
* gsiA_4 (NCTC13098_00325): Glutathione import ATP-binding protein GsiA [K15587; EC 7.2.2.11]
* gsiA_3 (NCTC13098_00324): Glutathione import ATP-binding protein GsiA [K10824; EC 7.2.2.11]
* gsiB_7 (NCTC13098_05151): Glutathione-binding protein gsiB precursor [K13889]
* gsiC_6 (NCTC13098_04077): Glutathione transport system permease protein gsiC [K13890]
* gsiC_9 (NCTC13098_05150): Glutathione transport system permease protein gsiC [K13890]
* gsiD_10 (NCTC13098_05149): Glutathione transport system permease protein gsiD [K13891]
* gsiA_29 (NCTC13098_05153): Glutathione import ATP-binding protein GsiA [K13892]
* NCTC13098_02091: ABC-type oligopeptide transport system, periplasmic component [K13893]
